Glycine cleavage in Mycolicibacillus koreensis JCM 19956

Genome GCF_010731835.1 (Actinomycetota); 5 of 5 orthologous groups present.

- GcvP1, Glycine cleavage system protein P (pyridoxal-binding), N-terminal domain (COG0403; EC 1.4.4.2): G6N11_RS04040 (WP_218959025.1, 941 aa)
  N(6)-[(R)-lipoyl]-L-lysyl-[glycine-cleavage complex H protein] + glycine + H(+) = N(6)-[(R)-S(8)-aminomethyldihydrolipoyl]-L-lysyl-[glycine-cleavage complex H protein] + CO2
- GcvP2, Glycine cleavage system protein P (pyridoxal-binding), C-terminal domain (COG1003; EC 1.4.4.2): G6N11_RS04040 (WP_218959025.1, 941 aa)
  N(6)-[(R)-lipoyl]-L-lysyl-[glycine-cleavage complex H protein] + glycine + H(+) = N(6)-[(R)-S(8)-aminomethyldihydrolipoyl]-L-lysyl-[glycine-cleavage complex H protein] + CO2
- GcvT, Glycine cleavage system protein T (aminomethyltransferase) (COG0404; EC 2.1.2.10): G6N11_RS02570 (WP_085305612.1, 364 aa)
  N(6)-[(R)-S(8)-aminomethyldihydrolipoyl]-L-lysyl-[protein] + (6S)-5,6,7,8-tetrahydrofolate = N(6)-[(R)-dihydrolipoyl]-L-lysyl-[protein] + (6R)-5,10-methylene-5,6,7,8-tetrahydrofolate + NH4(+)
- GcvH, Glycine cleavage system protein H (lipoate-binding) (COG0509): G6N11_RS04065 (WP_069390959.1, 138 aa)
- Lpd, Dihydrolipoyl dehydrogenase (COG1249; EC 1.8.1.4): G6N11_RS08290 (WP_085304850.1, 460 aa), G6N11_RS10575 (WP_085304128.1, 471 aa), G6N11_RS12930 (WP_085303186.1, 465 aa), G6N11_RS17145 (WP_006246583.1, 474 aa), G6N11_RS18465 (WP_069392951.1, 665 aa)
  N(6)-[(R)-dihydrolipoyl]-L-lysyl-[protein] + NAD(+) = N(6)-[(R)-lipoyl]-L-lysyl-[protein] + NADH + H(+)
